A KEGG organism pathway
Organism: Nonomuraea phyllanthi (Prokaryotes > Bacteria > Actinomycetota > Nonomuraea)
Genes are placed on KEGG's reference pathway by orthology. The organism may not use every step.

Reaction sequence 1:
1. Acetyl-CoA <=> Acetyl phosphate. Acetyl-CoA + Orthophosphate <=> CoA + Acetyl phosphate (R00230, EC 2.3.1.8). Catalysed by phosphate acetyltransferase: GBF35_22400.
2. Acetyl phosphate <=> Acetate. ATP + Acetate <=> ADP + Acetyl phosphate (R00315, EC 2.7.2.1). Catalysed by acetate kinase: GBF35_20555, GBF35_22395.

Further reactions:
- L-Glutamate => 2-Oxoglutarate. L-Glutamate + NAD+ + H2O <=> 2-Oxoglutarate + Ammonia + NADH + H+ (R00243, EC 1.4.1.2). Catalysed by glutamate dehydrogenase: GBF35_06940.
- Taurine => 5-L-Glutamyl-taurine. (5-L-Glutamyl)-peptide + Taurine <=> Peptide + 5-L-Glutamyl-taurine (R01687, EC 2.3.2.2). Catalysed by gamma-glutamyltranspeptidase / glutathione hydrolase: ggt (GBF35_07250), GBF35_10885.
- L-Alanine <=> Pyruvate. L-Alanine + NAD+ + H2O <=> Pyruvate + Ammonia + NADH + H+ (R00396, EC 1.4.1.1). Catalysed by alanine dehydrogenase: ald (GBF35_07205), ald (GBF35_16740).

This pathway is Taurine and hypotaurine metabolism - Nonomuraea phyllanthi.
KEGG pathway now00430
Class: Metabolism > Metabolism of other amino acids

Modules complete in this genome:
- Phosphate acetyltransferase-acetate kinase pathway, acetyl-CoA => acetate (M00579)
